L-homocysteine biosynthesis in Mariniblastus fucicola

Class: Amino-acid biosynthesis. Proteins placed by automatic annotation (unreviewed entries).

Sub-pathway: L-homocysteine from S-adenosyl-L-homocysteine
Step 1 of 1: adenosylhomocysteinase (EC 3.13.2.1). Genes: ahcY (MFFC18_16930, A0A5B9PGF0)
  S-adenosyl-L-homocysteine + H2O = L-homocysteine + adenosine [RHEA:21708]
